Organism: Xenopus tropicalis

Ligands in cell-cell communication lists:
1. XB5952892: listed by ConnectomeDB2025; inferred from the human pair; PMID 16834340
2. ahsg: listed by ConnectomeDB2025; inferred from the human pair; PMID 22842477
3. anxa2: listed by ConnectomeDB2025; inferred from the human pair; PMID 19965653
4. bgn: listed by ConnectomeDB2025; inferred from the human pair; PMID 16025156
5. ccn1: listed by ConnectomeDB2025; inferred from the human pair; PMID 32144270
6. cirbp (Cold-inducible RNA-binding protein): listed by ConnectomeDB2025; inferred from the human pair; PMID 24097189
7. cxcl10: listed by ConnectomeDB2025; inferred from the human pair; PMID 28724396
8. dcn: listed by ConnectomeDB2025; inferred from the human pair; PMID 22087031
9. fcn2: listed by ConnectomeDB2025; inferred from the human pair; PMID 28844702
10. fcn2l: listed by ConnectomeDB2025; inferred from the human pair; PMID 28844702
11. fga: listed by ConnectomeDB2025; inferred from the human pair; PMID 24661950
12. fgb: listed by ConnectomeDB2025; inferred from the human pair; PMID 24661950
13. fgg: listed by ConnectomeDB2025; inferred from the human pair; PMID 24661950
14. hmgb1: listed by ConnectomeDB2025; inferred from the human pair; PMID 20348922
15. hsp70: listed by ConnectomeDB2025; inferred from the human pair; PMID 22528050
16. hsp90b1: listed by ConnectomeDB2025; inferred from the human pair; PMID 11912201
17. hspa4: listed by ConnectomeDB2025; inferred from the human pair; PMID 27925208
18. lgals9: listed by ConnectomeDB2025; inferred from the human pair; PMID 34369876
19. masp2: listed by ConnectomeDB2025; inferred from the human pair; PMID 31076532
20. mmp9.2: listed by ConnectomeDB2025; inferred from the human pair; PMID 21873432
21. nampt: listed by ConnectomeDB2025; inferred from the human pair; PMID 26272519
22. prg4: listed by ConnectomeDB2025; inferred from the human pair; PMID 26643105
23. rbp4: listed by ConnectomeDB2025; inferred from the human pair; PMID 33214151
24. retn: listed by ConnectomeDB2025; inferred from the human pair; PMID 19754671
25. s100a1: listed by ConnectomeDB2025; inferred from the human pair; PMID 24833748
26. s100a11: listed by ConnectomeDB2025; inferred from the human pair; PMID 17767165, 26329314, 24643522
27. s100p: listed by ConnectomeDB2025; inferred from the human pair; PMID 17767165, 28137827, 23611140
28. sftpa: listed by ConnectomeDB2025; inferred from the human pair; PMID 16754682
29. tnc: listed by ConnectomeDB2025; inferred from the human pair; PMID 29150600
30. wnt5a: listed by ConnectomeDB2025; inferred from the human pair; PMID 31098409
31. zg16: listed by ConnectomeDB2025; inferred from the human pair; PMID 20802527

Receptor: iqgap3